IMP biosynthesis via de novo pathway in Hymenobacter sediminicola

Class: Purine metabolism. Proteins placed by automatic annotation (unreviewed entries).

Sub-pathway: IMP from 5-formamido-1-(5-phospho-D-ribosyl)imidazole-4-carboxamide
Step 1 of 1: IMP cyclohydrolase (EC 3.5.4.10); phosphoribosylaminoimidazolecarboxamide formyltransferase (EC 2.1.2.3). Genes: purH (H4317_16670, A0A7G7W5X3)
  IMP + H2O = 5-formamido-1-(5-phospho-D-ribosyl)imidazole-4-carboxamide [RHEA:18445]
  (6R)-10-formyltetrahydrofolate + 5-amino-1-(5-phospho-beta-D-ribosyl)imidazole-4-carboxamide = 5-formamido-1-(5-phospho-D-ribosyl)imidazole-4-carboxamide + (6S)-5,6,7,8-tetrahydrofolate [RHEA:22192]

Sub-pathway: N(1)-(5-phospho-D-ribosyl)glycinamide from 5-phospho-alpha-D-ribose 1-diphosphate
Step 1 of 2: amidophosphoribosyltransferase (EC 2.4.2.14). Genes: purF (H4317_02220, A0A7G7W8H0)
  5-phospho-beta-D-ribosylamine + L-glutamate + diphosphate = 5-phospho-alpha-D-ribose 1-diphosphate + L-glutamine + H2O [RHEA:14905]

Sub-pathway: N(2)-formyl-N(1)-(5-phospho-D-ribosyl)glycinamide from N(1)-(5-phospho-D-ribosyl)glycinamide (10-formyl THF route)
Step 1 of 1: phosphoribosylglycinamide formyltransferase 1 (EC 2.1.2.2). Genes: purN (H4317_02215, A0A7G7W8G9)
  N(1)-(5-phospho-beta-D-ribosyl)glycinamide + (6R)-10-formyltetrahydrofolate = N(2)-formyl-N(1)-(5-phospho-beta-D-ribosyl)glycinamide + (6S)-5,6,7,8-tetrahydrofolate + H(+) [RHEA:15053]

Sub-pathway: 5-amino-1-(5-phospho-D-ribosyl)imidazole from N(2)-formyl-N(1)-(5-phospho-D-ribosyl)glycinamide
Step 1 of 2: phosphoribosylformylglycinamidine synthase (EC 6.3.5.3). Genes: purL (H4317_02190, A0A7G7W8G5)
  N(2)-formyl-N(1)-(5-phospho-beta-D-ribosyl)glycinamide + L-glutamine + ATP + H2O = 2-formamido-N(1)-(5-O-phospho-beta-D-ribosyl)acetamidine + L-glutamate + ADP + phosphate + H(+) [RHEA:17129]
Step 2 of 2: phosphoribosylformylglycinamidine cyclo-ligase (EC 6.3.3.1). Genes: H4317_02225 (A0A7G7W8H1)
  2-formamido-N(1)-(5-O-phospho-beta-D-ribosyl)acetamidine + ATP = 5-amino-1-(5-phospho-beta-D-ribosyl)imidazole + ADP + phosphate + H(+) [RHEA:23032]

Sub-pathway: 5-amino-1-(5-phospho-D-ribosyl)imidazole-4-carboxylate from 5-amino-1-(5-phospho-D-ribosyl)imidazole (N5-CAIR route)
Step 2 of 2: 5-(carboxyamino)imidazole ribonucleotide mutase (EC 5.4.99.18). Genes: purE (H4317_14115, A0A7G7W4J5)
  5-carboxyamino-1-(5-phospho-D-ribosyl)imidazole + H(+) = 5-amino-1-(5-phospho-D-ribosyl)imidazole-4-carboxylate [RHEA:13193]

Sub-pathway: 5-amino-1-(5-phospho-D-ribosyl)imidazole-4-carboxamide from 5-amino-1-(5-phospho-D-ribosyl)imidazole-4-carboxylate
Step 1 of 2: phosphoribosylaminoimidazolesuccinocarboxamide synthase (EC 6.3.2.6). Genes: purC (H4317_02200, A0A7G7W8G7)
  5-amino-1-(5-phospho-D-ribosyl)imidazole-4-carboxylate + L-aspartate + ATP = (2S)-2-[5-amino-1-(5-phospho-beta-D-ribosyl)imidazole-4-carboxamido]succinate + ADP + phosphate + 2 H(+) [RHEA:22628]
Step 2 of 2: adenylosuccinate lyase (EC 4.3.2.2). Genes: purB (H4317_06355, A0A7G7WAM3)
  (2S)-2-[5-amino-1-(5-phospho-beta-D-ribosyl)imidazole-4-carboxamido]succinate = 5-amino-1-(5-phospho-beta-D-ribosyl)imidazole-4-carboxamide + fumarate [RHEA:23920]
  N(6)-(1,2-dicarboxyethyl)-AMP = fumarate + AMP [RHEA:16853]

Not placed at a step:
Other members. Genes: purD (H4317_02210, A0A7G7WCE5)
